Regulon: Cucsa.106970 targets
Species: Cucumis sativus
Database: PlantRegMap
Method: promoter scan with the factor's binding motif, no further support

Genes with the motif in their promoter (211):
Cucsa.002330 Cucsa.004510 Cucsa.007230 Cucsa.009180 Cucsa.012180 Cucsa.012830 Cucsa.021200 Cucsa.021690 Cucsa.022130 Cucsa.023230 Cucsa.026530 Cucsa.027330 Cucsa.029530 Cucsa.032930 Cucsa.041880 Cucsa.042040 Cucsa.048140 Cucsa.048160 Cucsa.048190 Cucsa.050490 Cucsa.051380 Cucsa.053970 Cucsa.054550 Cucsa.055410 Cucsa.055820
Cucsa.059930 Cucsa.061630 Cucsa.066150 Cucsa.066200 Cucsa.067080 Cucsa.072930 Cucsa.072990 Cucsa.075660 Cucsa.075790 Cucsa.083830 Cucsa.086250 Cucsa.089080 Cucsa.089410 Cucsa.090750 Cucsa.095170 Cucsa.096890 Cucsa.097180 Cucsa.098030 Cucsa.098350 Cucsa.099780 Cucsa.100030 Cucsa.102250 Cucsa.102500 Cucsa.102840 Cucsa.103720
Cucsa.104050 Cucsa.104820 Cucsa.106750 Cucsa.108670 Cucsa.112000 Cucsa.112760 Cucsa.115510 Cucsa.117880 Cucsa.118490 Cucsa.118980 Cucsa.119150 Cucsa.120360 Cucsa.128330 Cucsa.128560 Cucsa.130700 Cucsa.130720 Cucsa.132390 Cucsa.132540 Cucsa.132800 Cucsa.133090 Cucsa.133380 Cucsa.134300 Cucsa.136440 Cucsa.136450 Cucsa.137050
Cucsa.142490 Cucsa.142810 Cucsa.144310 Cucsa.147780 Cucsa.148410 Cucsa.149340 Cucsa.152810 Cucsa.152980 Cucsa.153620 Cucsa.155460 Cucsa.160130 Cucsa.160520 Cucsa.163140 Cucsa.163150 Cucsa.164290 Cucsa.164830 Cucsa.165040 Cucsa.166120 Cucsa.166420 Cucsa.169280 Cucsa.170060 Cucsa.172480 Cucsa.174100 Cucsa.176260 Cucsa.179880
Cucsa.181010 Cucsa.181100 Cucsa.181940 Cucsa.182150 Cucsa.184630 Cucsa.185500 Cucsa.185910 Cucsa.187710 Cucsa.194050 Cucsa.195650 Cucsa.196650 Cucsa.199020 Cucsa.206950 Cucsa.206990 Cucsa.212830 Cucsa.213620 Cucsa.217790 Cucsa.218340 Cucsa.219280 Cucsa.228250 Cucsa.232370 Cucsa.232450 Cucsa.236440 Cucsa.236620 Cucsa.236960
Cucsa.240580 Cucsa.241680 Cucsa.244350 Cucsa.245440 Cucsa.245790 Cucsa.248940 Cucsa.249620 Cucsa.251690 Cucsa.252450 Cucsa.253600 Cucsa.254060 Cucsa.254080 Cucsa.254390 Cucsa.254890 Cucsa.255080 Cucsa.255450 Cucsa.256180 Cucsa.257550 Cucsa.259240 Cucsa.263420 Cucsa.272560 Cucsa.273130 Cucsa.275680 Cucsa.275760 Cucsa.281980
Cucsa.283910 Cucsa.284370 Cucsa.284380 Cucsa.285290 Cucsa.285700 Cucsa.286250 Cucsa.286590 Cucsa.291750 Cucsa.292700 Cucsa.292860 Cucsa.293960 Cucsa.298390 Cucsa.302660 Cucsa.302970 Cucsa.303790 Cucsa.306730 Cucsa.307940 Cucsa.308570 Cucsa.308720 Cucsa.310280 Cucsa.317680 Cucsa.320810 Cucsa.321370 Cucsa.321380 Cucsa.321830
Cucsa.322930 Cucsa.323260 Cucsa.326040 Cucsa.330600 Cucsa.334870 Cucsa.337140 Cucsa.337340 Cucsa.338440 Cucsa.341230 Cucsa.341400 Cucsa.341680 Cucsa.341710 Cucsa.342530 Cucsa.352660 Cucsa.353160 Cucsa.356660 Cucsa.359420 Cucsa.362730 Cucsa.363560 Cucsa.364600 Cucsa.365100 Cucsa.365400 Cucsa.366750 Cucsa.366850 Cucsa.367080
Cucsa.374230 Cucsa.378650 Cucsa.385630 Cucsa.385700 Cucsa.385790 Cucsa.387920 Cucsa.389630 Cucsa.394430 Cucsa.395810 Cucsa.397620 Cucsa.397870
